EMBL GEMs Desulfatibacillum aliphaticivorans DSM 15576: Murein Biosynthesis
Organism: Desulfatibacillum aliphaticivorans DSM 15576
12 reactions and 9 genes.
The model file names no subsystems; reactions are grouped by the subsystem or pathway that their identifiers have in BiGG, VMH, KEGG or MetaCyc, so a group may be only a fragment of its pathway.

1. N-Acetylneuraminate pyruvate-lyase, EC 2.5.1.56
   N-Acetyl-D-mannosamine + H2O + Phosphoenolpyruvate → N-Acetylneuraminate + Phosphate  (cytosol)
   Genes: WP_051326963.1

2. Murein D,D-carboxypeptidase (murein5p3p) (periplasm), EC 3.4.16.4
   H2O + Two linked disacharide pentapeptide and tripeptide murein units (uncrosslinked, middle of chain) → D-Alanine + Two linked disacharide tetrapeptide and tripeptide murein units (uncrosslinked, middle of chain)  (periplasm)
   Genes: WP_084511609.1

3. Murein polymerizing transglycosylase
   2 Undecaprenyl-diphospho-N-acetylmuramoyl-(N-acetylglucosamine)-L-ala-D-glu-meso-2,6-diaminopimeloyl-D-ala-D-ala [cytosol] → 2 H+ [cytosol] + 2 Undecaprenyl diphosphate [cytosol] + Two linked disacharide pentapeptide murein units (uncrosslinked, middle of chain) [periplasm]
   Genes: WP_028313752.1 or WP_028315962.1 or WP_051327097.1 or WP_051327145.1 or (WP_028313752.1 and WP_028316301.1)

4. Murein crosslinking transpeptidase 1A:(A2pm->D-ala) (periplasm)
   Two linked disacharide pentapeptide murein units (uncrosslinked, middle of chain) → D-Alanine + Two disacharide linked murein units, pentapeptide crosslinked tetrapeptide (A2pm->D-ala) (middle of chain)  (periplasm)
   Genes: WP_028313926.1 or WP_028316430.1

5. Murein D,D-carboxypeptidase (murein5px4p) (periplasm), EC 3.4.16.4
   H2O + Two disacharide linked murein units, pentapeptide crosslinked tetrapeptide (A2pm->D-ala) (middle of chain) → D-Alanine + Two disacharide linked murein units, tetrapeptide corsslinked tetrapeptide (A2pm->D-ala) (middle of chain)  (periplasm)
   Genes: WP_084511609.1

6. Murein crosslinking transpeptidase 1B:(A2pm->A2pm) (periplasm)
   Two linked disacharide pentapeptide murein units (uncrosslinked, middle of chain) → D-Alanyl-D-alanine + Two disacharide linked murein units, pentapeptide corsslinked tripeptide (A2pm->A2pm) (middle of chain)  (periplasm)
   Genes: WP_028313926.1 or WP_028316430.1

7. Murein L,D-carboxypeptidase (murein5px3p) (periplasm), EC 3.4.17.13
   H2O + Two disacharide linked murein units, pentapeptide corsslinked tripeptide (A2pm->A2pm) (middle of chain) → D-Alanyl-D-alanine + Two disacharide linked murein units, tripeptide crosslinked tripeptide (A2pm->A2pm) (middle of chain)  (periplasm)

8. Murein D,D-carboxypeptidase (murein5p5p) (periplasm), EC 3.4.16.4
   H2O + Two linked disacharide pentapeptide murein units (uncrosslinked, middle of chain) → D-Alanine + Two linked disacharide pentapeptide and tetrapeptide murein units (uncrosslinked, middle of chain)  (periplasm)
   Genes: WP_084511609.1

9. Murein D,D-carboxypeptidase (murein5p4p) (periplasm), EC 3.4.16.4
   H2O + Two linked disacharide pentapeptide and tetrapeptide murein units (uncrosslinked, middle of chain) → D-Alanine + Two linked disacharide tetrapeptide murein units (uncrosslinked, middle of chain)  (periplasm)
   Genes: WP_084511609.1

10. Murein polymerizing transglycosylase 2 (three linked units)
   Undecaprenyl-diphospho-N-acetylmuramoyl-(N-acetylglucosamine)-L-ala-D-glu-meso-2,6-diaminopimeloyl-D-ala-D-ala [cytosol] + Two linked disacharide pentapeptide murein units (uncrosslinked, middle of chain) [periplasm] → H+ [cytosol] + Undecaprenyl diphosphate [cytosol] + Three linked disacharide pentapeptide murein units (uncrosslinked, middle of chain) [periplasm]
   Genes: WP_028313752.1 or (WP_028313752.1 and WP_028316301.1)

11. Murein crosslinking transpeptidase 1A:(A2pm->D-ala) (periplasm)
   Three linked disacharide pentapeptide murein units (uncrosslinked, middle of chain) → 2 D-Alanine + Three disacharide linked murein units (pentapeptide crosslinked tetrapeptide (A2pm->D-ala) tetrapeptide corsslinked tetrapeptide (A2pm->D-ala)) (middle of chain)  (periplasm)
   Genes: WP_028313926.1 or WP_028316430.1

12. Murein D,D-carboxypeptidase (murein5px4px4p) (periplasm), EC 3.4.16.4
   H2O + Three disacharide linked murein units (pentapeptide crosslinked tetrapeptide (A2pm->D-ala) tetrapeptide corsslinked tetrapeptide (A2pm->D-ala)) (middle of chain) → D-Alanine + Three disacharide linked murein units (tetrapeptide crosslinked tetrapeptide (A2pm->D-ala) & tetrapeptide corsslinked tetrapeptide (A2pm->D-ala)) (middle of chain)  (periplasm)
   Genes: WP_084511609.1

Genes: WP_051326963.1, WP_028313926.1, WP_028316430.1, WP_084511609.1, WP_028313752.1, WP_028315962.1, WP_051327097.1, WP_051327145.1, WP_028316301.1